A KEGG organism pathway
Organism: Prevotella veroralis (Prokaryotes > Bacteria > Bacteroidota > Prevotella)
Genes are placed on KEGG's reference pathway by orthology. The organism may not use every step.

Reactions:
- beta-Alanine => Pantothenate. ATP + (R)-Pantoate + beta-Alanine <=> AMP + Diphosphate + Pantothenate (R02473, EC 6.3.2.1). Catalysed by pantoate--beta-alanine ligase: J5A55_03800.
- L-Aspartate => beta-Alanine. L-Aspartate <=> beta-Alanine + CO2 (R00489, EC 4.1.1.11). Catalysed by aspartate 1-decarboxylase: J5A55_03805.

The pathway described above: beta-Alanine metabolism - Prevotella veroralis
KEGG pathway pvf00410
Class: Metabolism > Metabolism of other amino acids
